# Ras signaling pathway - Puma concolor (puma)
KEGG pathway pcoo04014
Organism: Puma concolor (puma) (Eukaryotes > Animals > Mammals > Carnivora)
The steps and any description are KEGG's general ones. This genome's genes are matched to them by orthology.
Class: Environmental Information Processing > Signal transduction

## Interactions and regulation (reference wiring, genes placed by orthology)
- Key: -> activation, -| inhibition, => induced expression, =| repressed expression, --- binding, -+- dissociation, ..> indirect effect, -/- lost interaction, ... state change.
- GDP --- KRAS group (KRAS, NRAS, MRAS, RRAS2, 112866321 [RRAS2])
- NF1 -> KRAS group
- KRAS group -> RASSF1; RASSF5; TIAM1; PIK3CD group (PIK3CD, PIK3CB, PIK3CA, PIK3R1, PIK3R3); AFDN; RAF1; RGL1; RGL2; PLCE1; RIN1; RALBP1
- KRAS group -| BRAP; RAPGEF5
- RASSF5 -> STK4
- RASSF1 -> STK4; TIAM1
- RASSF1 --- RASSF5
- STK4 --- STK4
- TIAM1 -> RAC1/RAC2
- RAC1/RAC2 -> PAK1 group (PAK1, PAK2, PAK3, PAK5, PAK6); RHOA
- PIK3CD group -> RAC1/RAC2
- PIK3CD group -> Phosphatidylinositol-3,4,5-trisphosphate
- Phosphatidylinositol-3,4,5-trisphosphate -> TIAM1; AKT2/AKT3
- AKT2/AKT3 -> IKBKG/CHUK/IKBKB
- AKT2/AKT3 -| BAD; RALGAPA1/RALGAPA2/RALGAPB (phosphorylation)
- AKT2/AKT3 -| FOXO4
- BAD -| BCL2L1
- IKBKG/CHUK/IKBKB -> NFKB1/RELA
- RALGAPA1/RALGAPA2/RALGAPB -| RALA/RALB
- RALA/RALB -> MAPK8/MAPK10/MAPK9; EXOC2; PLD1; RALBP1
- EXOC2 -> TBK1
- TBK1 -> REL
- RALBP1 -> CDC42; RAC1/RAC2
- CDC42 -> MAPK8/MAPK10/MAPK9
- FOXO4 -> FASLG
- RGL2 -> RALA/RALB
- RGL1 -> RALA/RALB
- RAF1 -> MAP2K1/MAP2K2 (phosphorylation)
- MAP2K1/MAP2K2 -> MAPK3/MAPK1 (phosphorylation)
- MAPK3/MAPK1 -> PLA1A group (PLA1A, PLA2G2D, PLA2G2E, PLA2G12B, PLA2G12A, PLA2G2F, PLA2G2C, PLA2G3, PLA2G1B, PLA2G5, PLA2G4B, PLA2G4F, PLA2G4D, PLA2G4E, PLA2G4A, PLA2G6, 112853142 [PLA2G], 112851896 [PLA2G16]); ELK1; ETS1/ETS2
- RAPGEF5 -> RAP1A/RAP1B
- BRAP -| KSR1/KSR2
- PLCE1 -> Diacylglycerol; D-myo-Inositol 1,4,5-trisphosphate
- Diacylglycerol -> PRKCA/PRKCB/PRKCG
- RALBP1 -> ARF6
- ARF6 -> RAC1
- RIN1 -> ABL1/ABL2; RAB5A/RAB5B/RAB5C
- RASA1 group (RASA1, RASA2, RASA3, RASA4B, SYNGAP1, RASAL1, RASAL2) -> KRAS group
- EGF group (EGF, TGFA, FGF1, FGF7, FGF5, FGF9, FGF6, FGF20, FGF17, FGF16, FGF21, FGF23, NGF, BDNF, NTF3, NTF4, IGF1, PDGFB, PDGFC, PDGFD, CSF1, KITLG, FLT3LG, VEGFA, VEGFB, PGF, VEGFC, VEGFD, HGF, ANGPT1, ANGPT2, ANGPT4, EFNA5, 112851620 [EFNA]) -> EGFR group (EGFR, FGFR1, FGFR2, FGFR4, NTRK2, INSR, IGF1R, PDGFRA, PDGFRB, CSF1R, KIT, FLT1, FLT4, KDR, MET, TEK, EPHA2)
- EGFR group -> SHC1 group (SHC1, SHC2, SHC3, SHC4)
- SHC1 group --- GRB2
- GRB2 --- GAB1/GAB2; PTPN11/112848412 [PTPN11]
- GRB2 -> SOS2/SOS1
- SOS2/SOS1 -> KRAS group
- HTR7 -> GNB1 group (GNB1, GNB2, GNB3, GNB4, GNB5, GNG2, GNG3, GNG4, GNG5, GNG7, GNG10, GNG11, GNG12, GNG14, GNGT1, GNGT2)
- HTR7 -> 3',5'-Cyclic AMP; Calcium cation (indirect effect)
- 3',5'-Cyclic AMP -> PRKACA/PRKACB
- PRKACA/PRKACB -> RASGRF1/RASGRF2 (phosphorylation)
- RASGRF1/RASGRF2 -> KRAS group
- GNB1 group -> RASGRF1/RASGRF2
- Calcium cation -> CALM3 group (CALM3, CALM1, CALML4, CALM2, 112867219 [CALM], 112867742 [CALM])
- CALM3 group -> RASGRF1/RASGRF2
- ZAP70 -> LAT
- LAT -> PLCG1/PLCG2
- PLCG1/PLCG2 -> Diacylglycerol
- Diacylglycerol -> RASGRP1/RASGRP3 (indirect effect)
- RASGRP1/RASGRP3 -> KRAS group
- GTP --- KRAS group
- SHOC2 --- KRAS group; RAF1
- SOS2/SOS1 -> KRAS/NRAS; MRAS
- MRAS -> RASSF5; PIK3CD group; AFDN; RAPGEF5
- KRAS/NRAS -> RASSF5; TIAM1; PIK3CD group; AFDN; RAF1; BRAP; PLCE1; RIN1
- RASGRP1/RASGRP3 -> KRAS/NRAS
- RASGRF1 -> KRAS/NRAS; MRAS

## Genes
- PIK3CD (112848856): phosphatidylinositol 4,5-bisphosphate 3-kinase catalytic subunit delta isoform [K00922; EC 2.7.1.153]
- PIK3CB (112849397): phosphatidylinositol 4,5-bisphosphate 3-kinase catalytic subunit beta isoform [K00922; EC 2.7.1.153]
- PIK3CA (112849524): phosphatidylinositol 4,5-bisphosphate 3-kinase catalytic subunit alpha isoform [K00922; EC 2.7.1.153]
- PLA2G2D (112848647): secretory phospholipase A2 [K01047; EC 3.1.1.4]
- PLA2G2E (112848836): secretory phospholipase A2 [K01047; EC 3.1.1.4]
- 112853142: secretory phospholipase A2 [K01047; EC 3.1.1.4]
- PLA2G12B (112854789): secretory phospholipase A2 [K01047; EC 3.1.1.4]
- PLA2G12A (112858243): secretory phospholipase A2 [K01047; EC 3.1.1.4]
- PLA2G2F (112862089): secretory phospholipase A2 [K01047; EC 3.1.1.4]
- PLA2G2C (112862097): secretory phospholipase A2 [K01047; EC 3.1.1.4]
- PLA2G3 (112870336): secretory phospholipase A2 [K01047; EC 3.1.1.4]
- PLA2G1B (112870359): secretory phospholipase A2 [K01047; EC 3.1.1.4]
- PLA2G5 (112871306): secretory phospholipase A2 [K01047; EC 3.1.1.4]
- PLD1 (112850438): phospholipase D1 [K01115; EC 3.1.4.4]
- PLCG1 (112869500): 1-phosphatidylinositol 4,5-bisphosphate phosphodiesterase gamma-1 [K01116; EC 3.1.4.11]
- BAD (112852108): bcl2-associated agonist of cell death [K02158]
- CALM3 (112850749): calmodulin-3 [K02183]
- CALM1 (112856098): calmodulin-like [K02183]
- CALML4 (112856351): LOW QUALITY PROTEIN: calmodulin-like protein 4 [K02183]
- 112867219: calmodulin-like protein 3 [K02183]
- 112867742: calmodulin-like [K02183]
- CALM2 (112868964): calmodulin-2 [K02183]
- NFKB1 (112858048): nuclear factor NF-kappa-B p105 subunit isoform X1 [K02580]
- NGF (112872060): beta-nerve growth factor [K02582]
- PIK3R1 (112861619): phosphatidylinositol 3-kinase regulatory subunit alpha isoform X1 [K02649]
- PIK3R3 (112868847): phosphoinositide-3-kinase regulatory subunit alpha/beta/delta [K02649]
- PRKCA (112864470): LOW QUALITY PROTEIN: protein kinase C alpha type [K02677; EC 2.7.11.13]
- ETS1 (112865457): protein C-ets-1 [K02678]
- SOS2 (112855446): son of sevenless homolog 2 [K03099]
- SOS1 (112864130): son of sevenless homolog 1 [K03099]
- HTR7 (112854627): 5-hydroxytryptamine receptor 7 [K04163]
- PRKACA (112852313): cAMP-dependent protein kinase catalytic subunit alpha [K04345; EC 2.7.11.11]
- PRKACB (112871920): cAMP-dependent protein kinase catalytic subunit beta isoform X1 [K04345; EC 2.7.11.11]
- GNG12 (112848961): guanine nucleotide-binding protein G(I)/G(S)/G(O) subunit gamma-12 [K04347]
- GNG14 (112852984): putative guanine nucleotide-binding protein G(I)/G(S)/G(O) subunit gamma-14 [K04347]
- RASGRF1 (112855114): ras-specific guanine nucleotide-releasing factor 1 [K04349]
- RASGRP1 (112855224): LOW QUALITY PROTEIN: RAS guanyl-releasing protein 1 [K04350]
- RASA1 (112861428): ras GTPase-activating protein 1 [K04352]
- RAP1A (112848655): ras-related protein Rap-1A isoform X1 [K04353]
- BDNF (112865997): LOW QUALITY PROTEIN: brain-derived neurotrophic factor [K04355]
- NTF3 (112867571): neurotrophin-3 [K04356]
- EGF (112858016): pro-epidermal growth factor isoform X1 [K04357]
- FGF7 (112855096): fibroblast growth factor 7 [K04358]
- FGF5 (112858559): fibroblast growth factor 5 isoform X1 [K04358]
- FGF9 (112860871): fibroblast growth factor 9 [K04358]
- FGF6 (112867668): fibroblast growth factor 6 [K04358]
- FGF20 (112869913): fibroblast growth factor 20 [K04358]
- FGF17 (112869983): fibroblast growth factor 17 isoform X1 [K04358]
- FGF16 (112870825): fibroblast growth factor 16 [K04358]
- NTRK2 (112868641): BDNF/NT-3 growth factors receptor [K04360; EC 2.7.10.1]
- EGFR (112860068): epidermal growth factor receptor [K04361; EC 2.7.10.1]
- FGFR1 (112858029): fibroblast growth factor receptor 1 isoform X1 [K04362; EC 2.7.10.1]
- PDGFRA (112858116): platelet-derived growth factor receptor alpha isoform X1 [K04363; EC 2.7.10.1]
- GRB2 (112864567): growth factor receptor-bound protein 2 isoform X1 [K04364]
- RAF1 (112859466): RAF proto-oncogene serine/threonine-protein kinase isoform X1 [K04366; EC 2.7.11.1]
- MAP2K1 (112855545): dual specificity mitogen-activated protein kinase kinase 1 [K04368; EC 2.7.12.2]
- MAP2K2 (112852828): dual specificity mitogen-activated protein kinase kinase 2 [K04369; EC 2.7.12.2]
- MAPK3 (112856394): mitogen-activated protein kinase 3 [K04371; EC 2.7.11.24]
- MAPK1 (112870302): mitogen-activated protein kinase 1 [K04371; EC 2.7.11.24]
- ELK1 (112870581): ETS domain-containing protein Elk-1 [K04375]
- FASLG (112863203): tumor necrosis factor ligand superfamily member 6 [K04389]
- RAC1 (112859959): ras-related C3 botulinum toxin substrate 1 [K04392]
- CDC42 (112872162): cell division control protein 42 homolog [K04393]
- PAK1 (112865943): serine/threonine-protein kinase PAK 1 [K04409; EC 2.7.11.1]
- PAK2 (112850498): serine/threonine-protein kinase PAK 2 [K04410; EC 2.7.11.1]
- STK4 (112868974): serine/threonine-protein kinase 4 isoform X1 [K04411]
- MAPK8 (112854846): mitogen-activated protein kinase 8 isoform X1 [K04440; EC 2.7.11.24]
- MAPK10 (112859092): mitogen-activated protein kinase 10 isoform X1 [K04440; EC 2.7.11.24]
- MAPK9 (112861322): mitogen-activated protein kinase 9 isoform X1 [K04440; EC 2.7.11.24]
- AKT2 (112851313): RAC-beta serine/threonine-protein kinase [K04456; EC 2.7.11.1]
- AKT3 (112863208): RAC-gamma serine/threonine-protein kinase [K04456; EC 2.7.11.1]
- CHUK (112854253): inhibitor of nuclear factor kappa-B kinase subunit alpha [K04467; EC 2.7.11.10]
- RHOA (112853046): transforming protein RhoA [K04513]
- INSR (112852904): insulin receptor [K04527; EC 2.7.10.1]
- GNB1 (112848368): guanine nucleotide-binding protein G(I)/G(S)/G(T) subunit beta-1 [K04536]
- GNB2 (112859921): guanine nucleotide-binding protein G(I)/G(S)/G(T) subunit beta-2 [K04537]
- GNB4 (112849315): guanine nucleotide-binding protein subunit beta-4 isoform X1 [K04538]
- GNB5 (112854988): guanine nucleotide-binding protein subunit beta-5 [K04539]
- GNG3 (112852144): guanine nucleotide-binding protein G(I)/G(S)/G(O) subunit gamma-3 [K04540]
- GNG4 (112851564): guanine nucleotide-binding protein G(I)/G(S)/G(O) subunit gamma-4 [K04541]
- GNG5 (112848743): guanine nucleotide-binding protein G(I)/G(S)/G(O) subunit gamma-5 [K04542]
- GNG7 (112852664): guanine nucleotide-binding protein G(I)/G(S)/G(O) subunit gamma-7 [K04543]
- GNG10 (112869453): LOW QUALITY PROTEIN: guanine nucleotide-binding protein G(I)/G(S)/G(O) subunit gamma-10 [K04545]
- GNG11 (112866879): guanine nucleotide-binding protein G(I)/G(S)/G(O) subunit gamma-11 [K04546]
- GNGT1 (112866333): guanine nucleotide-binding protein G(T) subunit gamma-T1-like [K04548]
- GNGT2 (112854055): guanine nucleotide-binding protein G(I)/G(S)/G(O) subunit gamma-T2 [K04549]
- BCL2L1 (112869207): bcl-2-like protein 1 isoform X1 [K04570]
- RELA (112851941): transcription factor p65 [K04735]
- IGF1R (112855479): insulin-like growth factor 1 receptor [K05087; EC 2.7.10.1]
- PDGFRB (112860921): platelet-derived growth factor receptor beta isoform X1 [K05089; EC 2.7.10.1]
- CSF1R (112860488): macrophage colony-stimulating factor 1 receptor [K05090; EC 2.7.10.1]
- KIT (112858022): mast/stem cell growth factor receptor Kit [K05091; EC 2.7.10.1]
- FGFR2 (112854765): fibroblast growth factor receptor 2 [K05093; EC 2.7.10.1]
- FGFR4 (112860952): fibroblast growth factor receptor 4 isoform X1 [K05095; EC 2.7.10.1]
- FLT1 (112860856): vascular endothelial growth factor receptor 1 [K05096; EC 2.7.10.1]
- FLT4 (112860716): vascular endothelial growth factor receptor 3 [K05097; EC 2.7.10.1]
- KDR (112858053): vascular endothelial growth factor receptor 2 [K05098; EC 2.7.10.1]
- MET (112866634): hepatocyte growth factor receptor [K05099; EC 2.7.10.1]
- EPHA2 (112861861): ephrin type-A receptor 2 [K05103; EC 2.7.10.1]
- TEK (112856283): angiopoietin-1 receptor [K05121; EC 2.7.10.1]
- GRIN2A (112853155): glutamate receptor ionotropic, NMDA 2A [K05209]
- GRIN2B (112867262): glutamate receptor ionotropic, NMDA 2B [K05210]
- TBK1 (112863806): serine/threonine-protein kinase TBK1 [K05410; EC 2.7.11.10]
- VEGFA (112862794): vascular endothelial growth factor A [K05448]
- VEGFC (112869936): vascular endothelial growth factor C [K05449]
- VEGFD (112871693): vascular endothelial growth factor D [K05449]
- PDGFC (112858328): platelet-derived growth factor C [K05450]
- PDGFD (112865896): platelet-derived growth factor D [K05450]
- CSF1 (112871949): macrophage colony-stimulating factor 1 isoform X1 [K05453]
- FLT3LG (112850804): LOW QUALITY PROTEIN: fms-related tyrosine kinase 3 ligand [K05454]
- IGF1 (112863499): insulin-like growth factor I isoform X1 [K05459]
- HGF (112866583): hepatocyte growth factor isoform X1 [K05460]
- KITLG (112863299): kit ligand [K05461]
- 112851620: ephrin-A4-like [K05462]
- EFNA5 (112860543): LOW QUALITY PROTEIN: ephrin-A5 [K05462]
- ANGPT1 (112859408): angiopoietin-1 isoform X1 [K05465]
- ANGPT2 (112869986): angiopoietin-2 isoform X1 [K05466]
- ANGPT4 (112869557): LOW QUALITY PROTEIN: angiopoietin-4 [K05467]
- AFDN (112849252): afadin isoform X1 [K05702]
- TIAM1 (112849321): T-lymphoma invasion and metastasis-inducing protein 1 isoform X1 [K05731]
- PAK3 (112871314): serine/threonine-protein kinase PAK 3 isoform X1 [K05733; EC 2.7.11.1]
- PAK6 (112855361): serine/threonine-protein kinase PAK 6 isoform X1 [K05735; EC 2.7.11.1]
- PAK5 (112868968): serine/threonine-protein kinase PAK 5 [K05736; EC 2.7.11.1]
- PLCG2 (112857487): 1-phosphatidylinositol 4,5-bisphosphate phosphodiesterase gamma-2 [K05859; EC 3.1.4.11]
- PLCE1 (112854425): 1-phosphatidylinositol 4,5-bisphosphate phosphodiesterase epsilon-1 isoform X1 [K05860; EC 3.1.4.11]
- SHC1 (112851716): SHC-transforming protein 1 [K06279]
- ABL1 (112871107): tyrosine-protein kinase ABL1 [K06619; EC 2.7.10.2]
- IKBKB (112858003): inhibitor of nuclear factor kappa-B kinase subunit beta [K07209; EC 2.7.11.10]
- IKBKG (112871176): NF-kappa-B essential modulator isoform X1 [K07210]
- 112848412: tyrosine-protein phosphatase non-receptor type 11-like [K07293; EC 3.1.3.48]
- PTPN11 (112870329): tyrosine-protein phosphatase non-receptor type 11 [K07293; EC 3.1.3.48]
- ZAP70 (112868941): tyrosine-protein kinase ZAP-70 [K07360; EC 2.7.10.2]
- LAT (112857361): linker for activation of T-cells family member 1 isoform X1 [K07362]
- GNB3 (112867306): guanine nucleotide-binding protein G(I)/G(S)/G(T) subunit beta-3 [K07825]
- GNG2 (112856354): guanine nucleotide-binding protein G(I)/G(S)/G(O) subunit gamma-2 [K07826]
- KRAS (112868012): GTPase KRas isoform X1 [K07827]
- NRAS (112848478): GTPase NRas [K07828]
- RRAS2 (112865645): ras-related protein R-Ras2 [K07830]
- 112866321: LOW QUALITY PROTEIN: ras-related protein R-Ras2-like [K07830]
- MRAS (112849549): ras-related protein M-Ras [K07831]
- RALA (112866929): Ras-related protein Ral-A [K07834]
- RALB (112848778): Ras-related protein Ral-B [K07835]
- RAP1B (112863816): ras-related protein Rap-1b [K07836]
- RAC2 (112863355): ras-related C3 botulinum toxin substrate 2 [K07860]
- RAB5A (112850392): ras-related protein Rab-5A [K07887]
- RAB5B (112863946): ras-related protein Rab-5B isoform X1 [K07888]
- RAB5C (112854063): ras-related protein Rab-5C isoform X1 [K07889]
- ARF6 (112855328): ADP-ribosylation factor 6 [K07941]
- RASSF5 (112857930): Ras association domain-containing protein 5 [K08015]
- RAPGEF5 (112866765): Rap guanine nucleotide exchange factor 5 [K08019]
- NF1 (112855244): neurofibromin [K08052]
- RASA2 (112849437): ras GTPase-activating protein 2 [K08053]
- GAB2 (112865916): GRB2-associated-binding protein 2 [K08091]
- RALBP1 (112868254): RalA-binding protein 1 [K08773]
- TGFA (112869672): protransforming growth factor alpha [K08774]
- ABL2 (112857653): tyrosine-protein kinase ABL2 isoform X1 [K08887; EC 2.7.10.2]
- REL (112869223): proto-oncogene c-Rel [K09254]
- GAB1 (112858472): GRB2-associated-binding protein 1 [K09593]
- RASSF1 (112852552): ras association domain-containing protein 1 isoform X1 [K09850]
- BRAP (112870283): BRCA1-associated protein [K10632; EC 2.3.2.27]
- RASGRF2 (112861000): ras-specific guanine nucleotide-releasing factor 2 [K12326]
- FOXO4 (112870772): forkhead box protein O4 [K12358]
- RASGRP3 (112864119): ras guanyl-releasing protein 3 [K12362]
- RASA3 (112860726): Ras GTPase-activating protein 3 [K12380]
- NTF4 (112851175): neurotrophin-4 [K12457]
- PLA1A (112849731): phosphatidylserine sn-1 acylhydrolase [K13618; EC 3.1.1.111]
- KSR1 (112855225): kinase suppressor of Ras 1 [K14958]
- PLA2G4B (112855015): cytosolic phospholipase A2 beta [K16342; EC 3.1.1.4]
- PLA2G4F (112855609): cytosolic phospholipase A2 zeta [K16342; EC 3.1.1.4]
- PLA2G4D (112856065): cytosolic phospholipase A2 delta [K16342; EC 3.1.1.4]
- PLA2G4E (112856246): cytosolic phospholipase A2 epsilon [K16342; EC 3.1.1.4]
- PLA2G4A (112857937): cytosolic phospholipase A2 [K16342; EC 3.1.1.4]
- PLA2G6 (112863372): calcium-independent phospholipase A2 [K16343; EC 3.1.1.4]
- 112851896: HRAS-like suppressor 3 [K16817; EC 3.1.1.32, 3.1.1.4]
- VEGFB (112851906): vascular endothelial growth factor B [K16858]
- PGF (112856270): placenta growth factor isoform X1 [K16859]
- PDGFB (112863445): platelet-derived growth factor subunit B [K17386]
- SHC2 (112852752): SHC-transforming protein 2 [K17447]
- SHC3 (112868533): SHC-transforming protein 3 [K17448]
- SHC4 (112856265): SHC-transforming protein 4 [K17449]
- RASA4B (112859904): Ras GTPase-activating protein 4 [K17630]
- SYNGAP1 (112862852): Ras/Rap GTPase-activating protein SynGAP [K17631]
- RASAL1 (112870491): RAS protein activator-like 1 [K17632]
- RASAL2 (112857931): RAS protein activator-like 2 [K17633]
- RGL1 (112857656): ral guanine nucleotide dissociation stimulator-like 1 [K17635]
- RGL2 (112862856): ral guanine nucleotide dissociation stimulator-like 2 [K17636]
- EXOC2 (112853732): exocyst complex component 2 [K17637]
- RIN1 (112851953): Ras and Rab interactor 1 [K17638]
- FGF1 (112861306): fibroblast growth factor 1 isoform X1 [K18496]
- KSR2 (112870472): kinase suppressor of Ras 2 [K18529; EC 2.7.11.1]
- SHOC2 (112854826): leucine-rich repeat protein SHOC2 [K19613]
- PRKCB (112853117): protein kinase C beta type [K19662; EC 2.7.11.13]
- PRKCG (112850908): protein kinase C gamma type [K19663; EC 2.7.11.13]
- ETS2 (112849479): protein C-ets-2 [K21932]
- FGF23 (112867914): fibroblast growth factor 23 [K22428]
- FGF21 (112851220): fibroblast growth factor 21 [K22429]
- RALGAPA1 (112855730): Ral GTPase-activating protein subunit alpha [K25768]
- RALGAPA2 (112869598): Ral GTPase-activating protein subunit alpha [K25768]
- RALGAPB (112868866): Ral GTPase-activating protein subunit beta [K25769]
